Organism: Carpinus fangiana
Source: MapMan bin assignment (PLAZA 5.0)

Genes assigned to this bin (3):
- Cfa003809
- Cfa026697
- Cfa001719

MapMan bin: Protein homeostasis > ubiquitin-proteasome system > 26S proteasome > 20S core particle > beta-type components > component beta type-6
Identifier: 19.2.5.1.2.6
Parent bin: Protein homeostasis > ubiquitin-proteasome system > 26S proteasome > 20S core particle > beta-type components
